A KEGG organism pathway
Organism: Dermochelys coriacea (leatherback sea turtle) (Eukaryotes > Animals > Reptiles > Testudines)
The steps and any description are KEGG's general ones. This genome's genes are matched to them by orthology.

Genes:
* CDK7 (119855476): cyclin-dependent kinase 7 isoform X1 [K02202; EC 2.7.11.22, 2.7.11.23]
* TBP (119852737): TATA-box-binding protein isoform X1 [K03120]
* TBPL1 (119853579): TATA box-binding protein-like 1 [K03120]
* TBPL2 (119857484): TATA box-binding protein-like 2 [K03120]
* GTF2I (119844525): general transcription factor II-I isoform X1 [K03121]
* GTF2A1L (119853548): transcription initiation factor TFIIA large subunit [K03122]
* GTF2A1 (119857856): transcription initiation factor TFIIA large subunit [K03122]
* GTF2A2 (119862850): transcription initiation factor TFIIA small subunit [K03123]
* GTF2B (119860654): transcription initiation factor TFIIB [K03124]
* TAF1 (119861359): transcription initiation factor TFIID subunit 1 isoform X1 [K03125; EC 2.3.1.48, 2.7.11.1]
* TAF12 (119845542): transcription initiation factor TFIID subunit 12 isoform X1 [K03126]
* TAF13 (119851332): transcription initiation factor TFIID subunit 13 [K03127]
* TAF2 (119851154): transcription initiation factor TFIID subunit 2 isoform X1 [K03128]
* 119841149: transcription initiation factor TFIID subunit 4-like isoform X1 [K03129]
* TAF4 (119842257): transcription initiation factor TFIID subunit 4 isoform X1 [K03129]
* TAF4B (119850348): transcription initiation factor TFIID subunit 4B [K03129]
* TAF5L (119852762): TAF5-like RNA polymerase II p300/CBP-associated factor-associated factor 65 kDa subunit 5L [K03130]
* TAF5 (119858172): transcription initiation factor TFIID subunit 5 isoform X1 [K03130]
* TAF6L (119859461): LOW QUALITY PROTEIN: TAF6-like RNA polymerase II p300/CBP-associated factor-associated factor 65 kDa subunit 6L [K03131]
* TAF7L (119861828): transcription initiation factor TFIID subunit 7-like isoform X1 [K03132]
* TAF10 (119841383): LOW QUALITY PROTEIN: transcription initiation factor TFIID subunit 10 [K03134]
* TAF11 (119846224): transcription initiation factor TFIID subunit 11 [K03135]
* GTF2E1 (119844826): transcription initiation factor TFIIE subunit alpha [K03136]
* 119854737: transcription initiation factor TFIIE subunit alpha [K03136]
* GTF2E2 (119854788): transcription initiation factor TFIIE subunit beta [K03137]
* GTF2F1 (119845646): transcription initiation factor TFIIF subunit alpha [K03138]
* GTF2F2 (119846843): transcription initiation factor TFIIF subunit beta [K03139; EC 5.6.2.-]
* GTF2H1 (119857811): transcription initiation factor TFIIH subunit 1 [K03141]
* GTF2H2 (119855375): transcription initiation factor TFIIH subunit 2 [K03142]
* 119856036: transcription initiation factor TFIIH subunit 2 [K03142]
* GTF2H3 (119843557): transcription initiation factor TFIIH subunit 3 [K03143]
* GTF2H4 (119842721): transcription initiation factor TFIIH subunit 4 [K03144]
* CCNH (119855925): cyclin H [K06634]
* MNAT1 (119857503): CDK-activating kinase assembly factor MAT1 [K10842]
* ERCC3 (119863599): general transcription and DNA repair factor IIH helicase subunit XPB isoform X1 [K10843; EC 5.6.2.4]
* ERCC2 (119847480): general transcription and DNA repair factor IIH helicase subunit XPD isoform X1 [K10844; EC 5.6.2.3]
* GTF2H5 (119854033): TFIIH basal transcription factor complex TTD-A subunit [K10845]
* TAF9B (119861899): transcription initiation factor TFIID subunit 9 [K14535]
* TAF8 (119846471): transcription initiation factor TFIID subunit 8 [K14649]
* TAF3 (119856254): transcription initiation factor TFIID subunit 3 [K14650]
* TAF15 (119844638): transcription initiation factor TFIID subunit 15 [K14651]

This pathway is Basal transcription factors - Dermochelys coriacea (leatherback sea turtle).
KEGG pathway dcc03022
Class: Genetic Information Processing > Transcription
